# O-Antigen nucleotide sugar biosynthesis - Enterococcus mundtii
KEGG pathway emu00541
Organism: Enterococcus mundtii (Prokaryotes > Bacteria > Bacilli > Enterococcus)
The steps and any description are KEGG's general ones. This genome's genes are matched to them by orthology.
Class: Metabolism > Glycan biosynthesis and metabolism

dTDP-L-Rha biosynthesis, Glc-1P => dTDP-L-Rha (module M00793, complete in this genome):
1. D-Glucose 1-phosphate => dTDP-glucose. dTTP + D-Glucose 1-phosphate <=> Diphosphate + dTDP-glucose (R02328, EC 2.7.7.24). Catalysed by glucose-1-phosphate thymidylyltransferase: rfbA (EMQU_0893).
2. dTDP-glucose => dTDP-4-oxo-6-deoxy-D-glucose. dTDP-glucose <=> dTDP-4-oxo-6-deoxy-D-glucose + H2O (R06513, EC 4.2.1.46). Catalysed by dTDP-glucose 4,6-dehydratase: rmlB (EMQU_0895).
3. dTDP-4-oxo-6-deoxy-D-glucose <=> dTDP-4-dehydro-beta-L-rhamnose (R06514, EC 5.1.3.13). Catalysed by dTDP-4-dehydrorhamnose 3,5-epimerase: EMQU_0894.
4. dTDP-4-dehydro-beta-L-rhamnose => dTDP-L-rhamnose. dTDP-L-rhamnose + NADP+ <=> dTDP-4-dehydro-beta-L-rhamnose + NADPH + H+ (R02777, EC 1.1.1.133). Catalysed by dTDP-4-dehydrorhamnose reductase: EMQU_0897.

Further reactions:
* UDP-N-acetyl-alpha-D-glucosamine => UDP-2-acetamido-4-dehydro-2,6-dideoxyglucose. UDP-N-acetyl-alpha-D-glucosamine <=> UDP-2-acetamido-4-dehydro-2,6-dideoxyglucose + H2O (R10266, EC 4.2.1.135). Catalysed by UDP-N-acetylglucosamine 4,6-dehydratase: EMQU_1709.
* UDP-glucose => UDP-glucuronate. UDP-glucose + H2O + 2 NAD+ <=> UDP-glucuronate + 2 NADH + 2 H+ (R00286, EC 1.1.1.22). Catalysed by UDPglucose 6-dehydrogenase: EMQU_1701.
* D-Glucose 1-phosphate <=> UDP-glucose. UTP + D-Glucose 1-phosphate <=> Diphosphate + UDP-glucose (R00289, EC 2.7.7.9). Catalysed by UTP--glucose-1-phosphate uridylyltransferase: EMQU_1948, galU (EMQU_0648).
* N-Acetyl-alpha-D-glucosamine 1-phosphate => UDP-N-acetyl-alpha-D-glucosamine. UTP + N-Acetyl-alpha-D-glucosamine 1-phosphate <=> Diphosphate + UDP-N-acetyl-alpha-D-glucosamine (R00416, EC 2.7.7.23). Catalysed by bifunctional UDP-N-acetylglucosamine pyrophosphorylase / glucosamine-1-phosphate N-acetyltransferase: EMQU_2739.

Other genes on the map:
* galE3 (EMQU_1722): UDP-glucose 4-epimerase [K01784; EC 5.1.3.2]
* EMQU_0915: NAD-dependent epimerase/dehydratase [K01784; EC 5.1.3.2]
* manA (EMQU_2384): mannose-6-phosphate isomerase [K01809; EC 5.3.1.8]

Modules complete in this genome:
* dTDP-L-Rha biosynthesis, Glc-1P => dTDP-L-Rha (M00793)
